Calvin cycle in Sinorhizobium medicae WSM419

Class: Carbohydrate biosynthesis. Proteins placed by automatic annotation (unreviewed entries).

Member: fructose-bisphosphate aldolase (EC 4.1.2.13). Genes: Smed_4683 (A6UIK0)
  beta-D-fructose 1,6-bisphosphate = D-glyceraldehyde 3-phosphate + dihydroxyacetone phosphate [RHEA:14729]
